A KEGG organism pathway
Organism: Bradyrhizobium cosmicum (Prokaryotes > Bacteria > Alphaproteobacteria > Bradyrhizobium)
Derived from the reference map by orthology, which does not show that the pathway is active here.

Reactions:
- 2-Chloroethanol => Chloroacetaldehyde. 2-Chloroethanol + 2 Ferricytochrome c <=> Chloroacetaldehyde + 2 Ferrocytochrome c + 2 H+ (R05285, EC 1.1.2.8). Catalysed by alcohol dehydrogenase (cytochrome c): exaA (S23_20880), S23_20730.
- Chloroacetaldehyde => Chloroacetic acid. Chloroacetaldehyde + NAD+ + H2O <=> Chloroacetic acid + NADH + H+ (R05286, EC 1.2.1.3). Catalysed by aldehyde dehydrogenase (NAD+): S23_62250, S23_51810, S23_06870.
- Chloroacetic acid => Glycolate. Chloroacetic acid + H2O <=> Glycolate + Hydrochloric acid (R05287, EC 3.8.1.2, 3.8.1.3). Catalysed by 2-haloacid dehalogenase: S23_39160, S23_61850; haloacetate dehalogenase: S23_61290, S23_19670.
- trans-3-Chloro-2-propene-1-ol => trans-3-Chloroallyl aldehyde. trans-3-Chloro-2-propene-1-ol + NAD+ <=> trans-3-Chloroallyl aldehyde + NADH + H+ (R05233, EC 1.1.1.1). Catalysed by S-(hydroxymethyl)glutathione dehydrogenase / alcohol dehydrogenase: S23_08870, adhC (S23_20800); alcohol dehydrogenase, propanol-preferring: S23_25980, S23_22060, S23_52140, S23_41610.
- trans-3-Chloroallyl aldehyde => trans-3-Chloroacrylic acid. trans-3-Chloroallyl aldehyde + H2O <=> trans-3-Chloroacrylic acid + 2 H+ (R05237, EC 1.2.1.3). Catalysed by aldehyde dehydrogenase (NAD+): S23_62250, S23_51810, S23_06870.
- cis-3-Chloro-2-propene-1-ol => cis-3-Chloroallyl aldehyde. cis-3-Chloro-2-propene-1-ol + NAD+ <=> cis-3-Chloroallyl aldehyde + NADH + H+ (R05234, EC 1.1.1.1). Catalysed by S-(hydroxymethyl)glutathione dehydrogenase / alcohol dehydrogenase: S23_08870, adhC; alcohol dehydrogenase, propanol-preferring: S23_25980, S23_22060, S23_52140, S23_41610.
- cis-3-Chloroallyl aldehyde => cis-3-Chloroacrylic acid. cis-3-Chloroallyl aldehyde + H2O <=> cis-3-Chloroacrylic acid + 2 H+ (R05238, EC 1.2.1.3). Catalysed by aldehyde dehydrogenase (NAD+): S23_62250, S23_51810, S23_06870.
- Acetylene => Ethylene. Acetylene + Reduced ferredoxin + 2 H+ + ATP + H2O <=> Ethylene + Oxidized ferredoxin + ADP + Orthophosphate (R05496, EC 1.18.6.1). Catalysed by nitrogenase molybdenum-iron protein alpha chain: nifD (S23_46430); nitrogenase iron protein NifH: S23_46020, nifH (S23_46440); nitrogenase molybdenum-iron protein beta chain: nifK (S23_46420).

This pathway is Chloroalkane and chloroalkene degradation - Bradyrhizobium cosmicum.
KEGG pathway brs00625
Class: Metabolism > Xenobiotics biodegradation and metabolism
